Organism: Croceibacterium mercuriale. Proteins placed by automatic annotation (unreviewed entries).

Sub-pathway: glycolate from 2-phosphoglycolate
Step 1 of 1: phosphoglycolate phosphatase (EC 3.1.3.18). Genes: PK98_02795 (A0A0B2C0U3)
  2-phosphoglycolate + H2O = glycolate + phosphate [RHEA:14369]

Pathway: glycolate biosynthesis (organic acid metabolism) in Croceibacterium mercuriale.
